MapMan bin: Vesicle trafficking > endocytic trafficking > Retromer-mediated protein recycling
Species: Setaria viridis
Database: MapMan bin assignment (PLAZA 5.0)
Identifier: 22.4.2
Parent bin: Vesicle trafficking > endocytic trafficking
Child terms with annotated genes: Vesicle trafficking > endocytic trafficking > Retromer-mediated protein recycling > Retromer complex (3); Vesicle trafficking > endocytic trafficking > Retromer-mediated protein recycling > regulatory factor (SNX1) (1); Vesicle trafficking > endocytic trafficking > Retromer-mediated protein recycling > regulatory factor (SNX2) (3); Vesicle trafficking > endocytic trafficking > Retromer-mediated protein recycling > BLOC-1 regulatory complex (3)

Vesicle trafficking > endocytic trafficking > Retromer-mediated protein recycling > Retromer complex (3):
- LOC117849669 (vacuolar protein sorting-associated protein 26B)
- LOC117860551 (vacuolar protein sorting-associated protein 29)
- LOC117839378 (vacuolar protein sorting-associated protein 35B)

Vesicle trafficking > endocytic trafficking > Retromer-mediated protein recycling > regulatory factor (SNX1) (1):
LOC117858611

Vesicle trafficking > endocytic trafficking > Retromer-mediated protein recycling > regulatory factor (SNX2) (3):
LOC117846815, LOC140222747, Sevir.3G212232

Vesicle trafficking > endocytic trafficking > Retromer-mediated protein recycling > BLOC-1 regulatory complex (3):
LOC117834732, LOC117849038, LOC117865202
